AGORA2 Enterococcus sp 7L76: Phenylalanine metabolism
Organism: Enterococcus sp 7L76
11 reactions and 16 genes.

reaction | equation | compartment | EC | gene rule | PMID
DDPA: 3-deoxy-D-arabino-heptulosonate 7-phosphate synthetase | D-Erythrose 4-phosphate + Water + Phosphoenolpyruvate => 2-Dehydro-3-deoxy-D-arabino-heptonate 7-phosphate + hydrogenphosphate | cytosol | 4.1.2.15 | 657310.3.peg.2823 | -
DHQS: 3-dehydroquinate synthase | 2-Dehydro-3-deoxy-D-arabino-heptonate 7-phosphate => 3-Dehydroquinate + hydrogenphosphate | cytosol | 4.2.3.4 | 657310.3.peg.2824 | -
DHQTi: 3-dehydroquinate dehydratase, irreversible | 3-Dehydroquinate => 3-Dehydroshikimate + Water | cytosol | 4.2.1.10 | 657310.3.peg.154 | -
SHK3Dr: shikimate dehydrogenase | 3-Dehydroshikimate + proton + Nicotinamide adenine dinucleotide phosphate - reduced <=> Nicotinamide adenine dinucleotide phosphate + Shikimate | cytosol | 1.1.1.25 | 657310.3.peg.2822 | -
SHKK: shikimate kinase | ATP + Shikimate => ADP + proton + Shikimate 5-phosphate | cytosol | 2.7.1.71 | 657310.3.2828_1.peg | -
PSCVT: 3-phosphoshikimate 1-carboxyvinyltransferase | Phosphoenolpyruvate + Shikimate 5-phosphate <=> 5-O-(1-Carboxyvinyl)-3-phosphoshikimate + hydrogenphosphate | cytosol | 2.5.1.19 | 657310.3.2827.peg | -
CHORS: chorismate synthase | 5-O-(1-Carboxyvinyl)-3-phosphoshikimate => chorismate + hydrogenphosphate | cytosol | 4.2.3.5 | 657310.3.2825.peg | -
CHORM: chorismate mutase | chorismate => Prephenate | cytosol | 5.4.99.5 | 657310.3.1801_10.peg or 657310.3.1942_10.peg or 657310.3.2829_10_13.peg | -
LARGNAT: L-arogenate:2-oxoglutarate aminotransferase | L-Arogenate + Oxaloacetate <=> L-aspartate + Prephenate | cytosol | 2.6.1.57 | 657310.3.1402_21.peg or 657310.3.1403_21.peg or 657310.3.1902_16_21.peg or 657310.3.1902_16_21.peg or 657310.3.23_21.peg or 657310.3.567_21.peg | -
PPNDH: prephenate dehydratase | proton + Prephenate => Carbon dioxide + Water + keto-phenylpyruvate | cytosol | 4.2.1.51 | 657310.3.2829_10_13.peg or 657310.3.2830_13.peg | -
PHETA1: Phenylalanine Transaminase | 2-Oxoglutarate + L-phenylalanine <=> L-glutamate + keto-phenylpyruvate | cytosol | 2.6.1.1, 2.6.1.42, 2.6.1.5, 2.6.1.57, 2.6.1.58, 2.6.1.9 | 657310.3.1402_21.peg or 657310.3.1403_21.peg or 657310.3.1902_16_21.peg or 657310.3.1902_16_21.peg or 657310.3.23_21.peg or 657310.3.567_21.peg | -